Organism: Glaesserella parasuis SH0165. Proteins placed by automatic annotation (unreviewed entries).

Member: 4-hydroxybenzoate polyprenyltransferase (EC 2.5.1.39). Genes: ubiA (HAPS_0785, B8F519)
  all-trans-octaprenyl diphosphate + 4-hydroxybenzoate = 4-hydroxy-3-(all-trans-octaprenyl)benzoate + diphosphate [RHEA:27782]
Member: 2-methoxy-6-polyprenyl-1,4-benzoquinol methylase (EC 2.1.1.201); demethylmenaquinone methyltransferase (EC 2.1.1.163). Genes: ubiE (HAPS_1371, B8F6J9)
  a 2-methoxy-6-(all-trans-polyprenyl)benzene-1,4-diol + S-adenosyl-L-methionine = a 5-methoxy-2-methyl-3-(all-trans-polyprenyl)benzene-1,4-diol + S-adenosyl-L-homocysteine + H(+) [RHEA:28286]
  a 2-demethylmenaquinol + S-adenosyl-L-methionine = a menaquinol + S-adenosyl-L-homocysteine + H(+) [RHEA:42640]
Other members. Genes: visC (HAPS_0088, B8F390), ubiH (HAPS_0663, B8F4Q9), ubiK (HAPS_1176, B8F633), yigP (HAPS_1372, B8F6K0), ubiF (HAPS_1735, B8F7F3)

Pathway: ubiquinone biosynthesis (cofactor biosynthesis) in Glaesserella parasuis SH0165.
